Chorismate biosynthesis in Dyadobacter psychrophilus

Class: Metabolic intermediate biosynthesis. Proteins placed by automatic annotation (unreviewed entries).

Sub-pathway: chorismate from D-erythrose 4-phosphate and phosphoenolpyruvate
Step 3 of 7: 3-dehydroquinate dehydratase (EC 4.2.1.10). Genes: aroQ (SAMN05660293_03178, A0A1T5FG85)
  3-dehydroquinate = 3-dehydroshikimate + H2O [RHEA:21096]
Step 5 of 7: shikimate kinase (EC 2.7.1.71). Genes: aroK (SAMN05660293_01767, A0A1T5DN11)
  shikimate + ATP = 3-phosphoshikimate + ADP + H(+) [RHEA:13121]
Step 6 of 7: 3-phosphoshikimate 1-carboxyvinyltransferase (EC 2.5.1.19). Genes: SAMN05660293_00913 (A0A1T5C5L5)
  3-phosphoshikimate + phosphoenolpyruvate = 5-O-(1-carboxyvinyl)-3-phosphoshikimate + phosphate [RHEA:21256]
Step 7 of 7: chorismate synthase (EC 4.2.3.5). Genes: aroC (SAMN05660293_04885, A0A1T5H4P2)
  5-O-(1-carboxyvinyl)-3-phosphoshikimate = chorismate + phosphate [RHEA:21020]
